LPS O-antigen biosynthesis in Marinobacter gudaonensis

Class: Bacterial outer membrane biogenesis. Proteins placed by automatic annotation (unreviewed entries).

Member: dTDP-4-dehydrorhamnose reductase (EC 1.1.1.133). Genes: SAMN04488073_2879 (A0A1I6HQ62)
  dTDP-beta-L-rhamnose + NADP(+) = dTDP-4-dehydro-beta-L-rhamnose + NADPH + H(+) [RHEA:21796]
